Organism: Miscanthus sinensis
Source: MapMan bin assignment (PLAZA 5.0)

Genes assigned to this bin (3):
- Misin02G251900
- Misin07G267900
- Misin13G151000

MapMan bin: Protein translocation > peroxisome > importomer translocation system > receptor export system > Pex1-Pex6 subcomplex > component Pex1
Identifier: 23.4.1.5.1.1
Parent bin: Protein translocation > peroxisome > importomer translocation system > receptor export system > Pex1-Pex6 subcomplex
